Selenocysteinyl-tRNA(Sec) biosynthesis in Pelotomaculum schinkii

Class: Aminoacyl-tRNA biosynthesis. Proteins placed by automatic annotation (unreviewed entries).

Sub-pathway: L-seryl-tRNA(Sec) from L-serine and tRNA(Sec)
Step 1 of 1: serine--tRNA ligase (EC 6.1.1.11). Genes: serS (Psch_02225, A0A4Y7RIL5)
  tRNA(Sec) + L-serine + ATP = L-seryl-tRNA(Sec) + AMP + diphosphate + H(+) [RHEA:42580]
  tRNA(Ser) + L-serine + ATP = L-seryl-tRNA(Ser) + AMP + diphosphate + H(+) [RHEA:12292]

Sub-pathway: selenocysteinyl-tRNA(Sec) from L-seryl-tRNA(Sec) (bacterial route)
Step 1 of 1: L-seryl-tRNA(Sec) selenium transferase (EC 2.9.1.1). Genes: selA (Psch_00616, A0A4Y7RDH9)
  L-seryl-tRNA(Sec) + selenophosphate + H(+) = L-selenocysteinyl-tRNA(Sec) + phosphate [RHEA:22728]
